Ether lipid biosynthesis in Thraustotheca clavata

Class: Glycerolipid metabolism. Proteins placed by automatic annotation (unreviewed entries).

Member: alkylglycerone-phosphate synthase (EC 2.5.1.26). Genes: THRCLA_02671 (A0A1W0A4P8)
  a long chain fatty alcohol + a 1-acylglycerone 3-phosphate = a 1-O-alkylglycerone 3-phosphate + a long-chain fatty acid + H(+) [RHEA:36171]
